One subsystem of EMBL GEMs Tessaracoccus oleiagri CGMCC 1 9159, a genome-scale metabolic model of Tessaracoccus oleiagri CGMCC 1 9159: 28 reactions and 20 genes.
The model file names no subsystems; reactions are grouped by the subsystem or pathway that their identifiers have in BiGG, VMH, KEGG or MetaCyc, so a group may be only a fragment of its pathway.

- N2-Acetyl-L-ornithine + H2O => Acetate + Ornithine in the cytosol. Acetylornithine deacetylase (EC 3.5.1.16), no gene assigned.
- Carbamoyl phosphate + Ornithine <=> L-Citrulline + H+ + Phosphate in the cytosol. Ornithine carbamoyltransferase (EC 2.1.3.3), encoded by WP_093248339.1.
- L-Aspartate + ATP + L-Citrulline => AMP + N(omega)-(L-Arginino)succinate + H+ + Diphosphate in the cytosol. Argininosuccinate synthase (EC 6.3.4.5), encoded by WP_093248147.1.
- N(omega)-(L-Arginino)succinate <=> L-Arginine + Fumarate in the cytosol. Argininosuccinate lyase (EC 4.3.2.1), encoded by WP_093248147.1 or WP_093249605.1.
- 2-Oxoglutarate + Ornithine => L-Glutamate + L-Glutamate 5-semialdehyde in the cytosol. Ornithine transaminase (EC 2.6.1.13), encoded by WP_093251456.1.
- L-Glutamate 5-semialdehyde => 1-Pyrroline-5-carboxylate + H+ + H2O in the cytosol. L-glutamate 5-semialdehyde dehydratase (spontaneous), spontaneous (no gene).
- 1-Pyrroline-5-carboxylate + 2 H2O + NAD+ => L-Glutamate + H+ + NADH in the cytosol. 1-pyrroline-5-carboxylate dehydrogenase (EC 1.5.1.12), encoded by WP_093253367.1.
- Acetyl-CoA + L-Glutamate => N-Acetyl-L-glutamate + CoA + H+ in the cytosol. N-acetylglutamate synthase (EC 2.3.1.1), encoded by WP_093249615.1.
- N-Acetyl-L-glutamate + ATP => N-Acetyl-L-glutamyl 5-phosphate + ADP in the cytosol. Acetylglutamate kinase (EC 2.7.2.8), encoded by WP_093249613.1.
- N-Acetyl-L-glutamate 5-semialdehyde + NADP+ + Phosphate <=> N-Acetyl-L-glutamyl 5-phosphate + H+ + NADPH in the cytosol. N-acetyl-g-glutamyl-phosphate reductase (EC 1.2.1.38), encoded by WP_093249616.1.
- N2-Acetyl-L-ornithine + 2-Oxoglutarate <=> N-Acetyl-L-glutamate 5-semialdehyde + L-Glutamate in the cytosol. Acetylornithine transaminase (EC 2.6.1.11), encoded by WP_093249610.1.
- ATP + L-Glutamate => ADP + L-Glutamate 5-phosphate in the cytosol. Glutamate 5-kinase (EC 2.7.2.11), encoded by WP_093252203.1.
- L-Glutamate 5-phosphate + H+ + NADPH => L-Glutamate 5-semialdehyde + NADP+ + Phosphate in the cytosol. Glutamate-5-semialdehyde dehydrogenase (EC 1.2.1.41), encoded by WP_093252206.1.
- L-Glutamate 5-phosphate + H+ + NADH => L-Glutamate 5-semialdehyde + NAD+ + Phosphate in the cytosol. Glutamate 5 semialdehyde dehydrogenase (EC 1.2.1.41), encoded by WP_093252206.1.
- L-Glutamate + 2-keto-4-methylthiobutyrate => 2-Oxoglutarate + L-Methionine in the cytosol. 2-keto-4-methylthiobutyrate transamination (EC 2.6.1.5, 2.6.1.57), encoded by WP_093251781.1 or WP_093252373.1.
- 1-Pyrroline-5-carboxylate + 2 H+ + NADPH => NADP+ + L-Proline in the cytosol. Pyrroline-5-carboxylate reductase (EC 1.5.1.2), encoded by WP_093253419.1.
- FAD + L-Proline => 1-Pyrroline-5-carboxylate + FADH2 + H+ in the cytosol. Proline dehydrogenase (EC 1.5.99.8), encoded by WP_093253367.1 or WP_093253427.1.
- 1-Pyrroline-5-carboxylate + 2 H+ + NADH => NAD+ + L-Proline in the cytosol. Pyrroline-5-carboxylate reductase(nadh) (EC 1.5.99.8), encoded by WP_093253419.1.
- S-Adenosyl-L-methionine + H+ => S-Adenosylmethioninamine + CO2 in the cytosol. Adenosylmethionine decarboxylase (EC 4.1.1.50), no gene assigned.
- S-Adenosylmethioninamine + Putrescine => 5-Methylthioadenosine + H+ + Spermidine in the cytosol. Spermidine synthase (EC 2.5.1.16), encoded by WP_093247801.1.
- 5-Methylthioadenosine + Phosphate => Adenine + 5-Methylthio-5-deoxy-D-ribose 1-phosphate in the cytosol. 5  methylthioadenosine phosphorylase (EC 2.4.2.28), no gene assigned.
- 5-Methylthio-5-deoxy-D-ribose 1-phosphate <=> 5-Methylthio-5-deoxy-D-ribulose 1-phosphate in the cytosol. 5-methylthioribose-1-phosphate isomerase (EC 5.3.1.23), no gene assigned.
- 5-Methylthio-5-deoxy-D-ribulose 1-phosphate => H2O + 2,3-diketo-5-methylthio-1-phosphopentane in the cytosol. 5-Methylthio-5-deoxy-D-ribulose 1-phosphate dehydratase (EC 4.2.1.109), no gene assigned.
- 3 H2O + 2,3-diketo-5-methylthio-1-phosphopentane => Formate + 6 H+ + Phosphate + 2-keto-4-methylthiobutyrate in the cytosol. 2 3 diketo 5 methylthio 1 phosphopentane degradation reaction, no gene assigned.
- H2O + L-Prolinylglycine => Glycine + L-Proline in the cytosol. Aminopeptidase (pro-gly), encoded by WP_093251381.1.
- 2 ATP + L-Glutamine + H2O + Bicarbonate => 2 ADP + Carbamoyl phosphate + L-Glutamate + 2 H+ + Phosphate in the cytosol. Carbamoyl-phosphate synthase (glutamine-hydrolysing) (EC 6.3.5.5), encoded by WP_093252853.1 or WP_093252855.1.
- H2O + NAD+ + Succinic semialdehyde => 2 H+ + NADH + Succinate in the cytosol. Succinate-semialdehyde dehydrogenase (NAD) (EC 1.2.1.24), encoded by WP_093248134.1.
- H2O + NADP+ + Succinic semialdehyde => 2 H+ + NADPH + Succinate in the cytosol. Succinate-semialdehyde dehydrogenase (NADP) (EC 1.2.1.79), encoded by WP_093248134.1.

Subsystem: Arginine and proline metabolism